Riboflavin biosynthesis in Sphingopyxis witflariensis

Class: Cofactor biosynthesis. Proteins placed by automatic annotation (unreviewed entries).

Sub-pathway: 2-hydroxy-3-oxobutyl phosphate from D-ribulose 5-phosphate
Step 1 of 1: 3,4-dihydroxy-2-butanone-4-phosphate synthase (EC 4.1.99.12). Genes: ribB (CDQ91_15895, A0A2D0AMP0)
  D-ribulose 5-phosphate = (2S)-2-hydroxy-3-oxobutyl phosphate + formate + H(+) [RHEA:18457]

Sub-pathway: 5-amino-6-(D-ribitylamino)uracil from GTP
Step 1 of 4: GTP cyclohydrolase II (EC 3.5.4.25). Genes: ribA (CDQ91_07570, A0A246JYT7)
  GTP + 4 H2O = 2,5-diamino-6-hydroxy-4-(5-phosphoribosylamino)-pyrimidine + formate + 2 phosphate + 3 H(+) [RHEA:23704]

Sub-pathway: riboflavin from 2-hydroxy-3-oxobutyl phosphate and 5-amino-6-(D-ribitylamino)uracil
Step 1 of 2: 6,7-dimethyl-8-ribityllumazine synthase (EC 2.5.1.78). Genes: ribH (CDQ91_15890, A0A2D0AMN7)
  (2S)-2-hydroxy-3-oxobutyl phosphate + 5-amino-6-(D-ribitylamino)uracil = 6,7-dimethyl-8-(1-D-ribityl)lumazine + phosphate + 2 H2O + H(+) [RHEA:26152]

Not placed at a step:
Other members. Genes: ribD (CDQ91_15835, A0A2D0AMS6)
